A KEGG organism pathway
Organism: Theobroma cacao (cacao) (Eukaryotes > Plants > Eudicots > Mallow family)
Projected from a reference pathway through KEGG orthologs, so not all of it need apply to this organism.

Reactions:
- 2-Oxo-3-hydroxy-4-phosphobutanoate <=> O-Phospho-4-hydroxy-L-threonine. O-Phospho-4-hydroxy-L-threonine + 2-Oxoglutarate <=> 2-Oxo-3-hydroxy-4-phosphobutanoate + L-Glutamate (R05085, EC 2.6.1.52). Catalysed by phosphoserine aminotransferase: 18610661.
- Pyridoxine phosphate => Pyridoxal phosphate. Pyridoxine phosphate + Oxygen <=> Hydrogen peroxide + Pyridoxal phosphate (R00278, EC 1.4.3.5). Catalysed by pyridoxamine 5'-phosphate oxidase: 18613949; pyridoxal 5'-phosphate synthase / NAD(P)H-hydrate epimerase: 18591765.
- D-Ribose 5-phosphate + D-Glyceraldehyde 3-phosphate + L-Glutamine => Pyridoxal phosphate. D-Ribose 5-phosphate + D-Glyceraldehyde 3-phosphate + L-Glutamine <=> Pyridoxal phosphate + L-Glutamate + 3 H2O + Orthophosphate (R10089, EC 4.3.3.6). Catalysed by pyridoxal 5'-phosphate synthase pdxS subunit: PDX1.2 (18595925), RSR4 (18597542); pyridoxal 5'-phosphate synthase pdxT subunit: PDX2 (18590063).
- O-Phospho-4-hydroxy-L-threonine => 4-Hydroxy-L-threonine. O-Phospho-4-hydroxy-L-threonine + H2O <=> 4-Hydroxy-L-threonine + Orthophosphate (R05086, EC 4.2.3.1). Catalysed by threonine synthase: MTO2 (18588333), 18596187.
- Pyridoxine <=> Pyridoxal. Pyridoxine + NADP+ <=> Pyridoxal + NADPH + H+ (R01708, EC 1.1.1.65). Catalysed by pyridoxine 4-dehydrogenase: PLR1 (18605837).
- Pyridoxal => Pyridoxal phosphate. ATP + Pyridoxal <=> ADP + Pyridoxal phosphate (R00174, EC 2.7.1.35). Catalysed by pyridoxine kinase: SOS4 (18601927).
- Pyridoxal phosphate => Pyridoxal. Pyridoxal phosphate + H2O <=> Pyridoxal + Orthophosphate (R00173, EC 3.1.3.74). Catalysed by pyridoxal phosphate phosphatase PHOSPHO2: 18588430, 18596109, 18596110, 18596127.
- Pyridoxine <=> Pyridoxal. Pyridoxine + Oxygen <=> Pyridoxal + Hydrogen peroxide (R01711, EC 1.4.3.5). Catalysed by pyridoxamine 5'-phosphate oxidase: 18613949; pyridoxal 5'-phosphate synthase / NAD(P)H-hydrate epimerase: 18591765.
- Pyridoxine => Pyridoxine phosphate. ATP + Pyridoxine <=> ADP + Pyridoxine phosphate (R01909, EC 2.7.1.35). Catalysed by pyridoxine kinase: SOS4.
- Pyridoxine phosphate => Pyridoxine. Pyridoxine + Orthophosphate <=> Pyridoxine phosphate + H2O (R01911, EC 3.1.3.74). Catalysed by pyridoxal phosphate phosphatase PHOSPHO2: 18588430, 18596109, 18596110, 18596127.
- Pyridoxamine phosphate => Pyridoxal phosphate. Pyridoxamine phosphate + H2O + Oxygen <=> Pyridoxal phosphate + Ammonia + Hydrogen peroxide (R00277, EC 1.4.3.5). Catalysed by pyridoxamine 5'-phosphate oxidase: 18613949; pyridoxal 5'-phosphate synthase / NAD(P)H-hydrate epimerase: 18591765.
- Pyridoxamine <=> Pyridoxal. Pyridoxamine + H2O + Oxygen <=> Pyridoxal + Ammonia + Hydrogen peroxide (R01710, EC 1.4.3.5). Catalysed by pyridoxamine 5'-phosphate oxidase: 18613949; pyridoxal 5'-phosphate synthase / NAD(P)H-hydrate epimerase: 18591765.
- Pyridoxamine => Pyridoxamine phosphate. ATP + Pyridoxamine <=> ADP + Pyridoxamine phosphate (R02493, EC 2.7.1.35). Catalysed by pyridoxine kinase: SOS4.
- Pyridoxamine phosphate => Pyridoxamine. Pyridoxamine + Orthophosphate <=> Pyridoxamine phosphate + H2O (R02494, EC 3.1.3.74). Catalysed by pyridoxal phosphate phosphatase PHOSPHO2: 18588430, 18596109, 18596110, 18596127.

Compounds on the reference map, across all species:
Pyridoxal phosphate; L-Glutamine; D-Ribose 5-phosphate; D-Glyceraldehyde 3-phosphate; Succinate semialdehyde; Pyridoxal; Glycolaldehyde; D-Erythrose 4-phosphate; Pyridoxine; Pyridoxamine; Pyridoxine phosphate; Pyridoxamine phosphate; 4-Pyridoxate; 4-Pyridoxolactone; 2-(Acetamidomethylene)succinate; 3-Hydroxy-2-methylpyridine-5-carboxylate; 4-Phospho-D-erythronate; 2-(Hydroxymethyl)-4-oxobutanoate; 3-Hydroxy-2-methylpyridine-4,5-dicarboxylate; 2-(Hydroxymethyl)-3-(acetamidomethylene)succinate; 3-Hydroxy-4-hydroxymethyl-2-methylpyridine-5-carboxylate; 2-Methyl-3-hydroxy-5-formylpyridine-4-carboxylate; Isopyridoxal; 5-Pyridoxolactone; 2-Oxo-3-hydroxy-4-phosphobutanoate; O-Phospho-4-hydroxy-L-threonine; 4-Hydroxy-L-threonine; 2-Amino-3-oxo-4-phosphonooxybutyrate; 3-Amino-2-oxopropyl phosphate

Name of this pathway: Vitamin B6 metabolism - Theobroma cacao (cacao)
KEGG pathway tcc00750
Class: Metabolism > Metabolism of cofactors and vitamins

Modules complete in this genome:
- Pyridoxal phosphate biosynthesis, R5P + glyceraldehyde-3P + glutamine => pyridoxal-P (M00916)

Related pathways:
- Glycolysis / Gluconeogenesis; Pentose phosphate pathway; Glyoxylate and dicarboxylate metabolism; Butanoate metabolism; Thiamine metabolism
